7-cyano-7-deazaguanine biosynthesis in Thioflexithrix psekupsensis

Class: Purine metabolism. Proteins placed by automatic annotation (unreviewed entries).

Member: 6-carboxytetrahydropterin synthase (EC 4.1.2.50). Genes: TPSD3_10905 (A0A251X6Y3)
  7,8-dihydroneopterin 3'-triphosphate + H2O = 6-carboxy-5,6,7,8-tetrahydropterin + triphosphate + acetaldehyde + 2 H(+) [RHEA:27966]
Member: 7-carboxy-7-deazaguanine synthase (EC 4.3.99.3). Genes: queE (TPSD3_10900, A0A251X6I7)
  6-carboxy-5,6,7,8-tetrahydropterin + H(+) = 7-carboxy-7-carbaguanine + NH4(+) [RHEA:27974]
Member: 7-cyano-7-deazaguanine synthase (EC 6.3.4.20). Genes: queC (TPSD3_14805, A0A251X5K0)
  7-carboxy-7-carbaguanine + NH4(+) + 2 ATP = 7-cyano-7-carbaguanine + 2 AMP + 2 diphosphate + 2 H(+) [RHEA:27982]
